L-threonine biosynthesis in Spongiibacter nanhainus

Class: Amino-acid biosynthesis. Proteins placed by automatic annotation (unreviewed entries).

Sub-pathway: L-threonine from L-aspartate
Step 1 of 5: aspartate kinase (EC 2.7.2.4). Genes: I6N98_07480 (A0A7T4R396)
  L-aspartate + ATP = 4-phospho-L-aspartate + ADP [RHEA:23776]
Step 2 of 5: aspartate-semialdehyde dehydrogenase (EC 1.2.1.11). Genes: asd (I6N98_10230, A0A7T4R452)
  L-aspartate 4-semialdehyde + phosphate + NADP(+) = 4-phospho-L-aspartate + NADPH + H(+) [RHEA:24284]
Step 3 of 5: homoserine dehydrogenase (EC 1.1.1.3). Genes: I6N98_05210 (A0A7T4URI0)
  L-homoserine + NAD(+) = L-aspartate 4-semialdehyde + NADH + H(+) [RHEA:15757]
Step 5 of 5: threonine synthase (EC 4.2.3.1). Genes: I6N98_05215 (A0A7T4R2H9)
  O-phospho-L-homoserine + H2O = L-threonine + phosphate [RHEA:10840]
